CMP-3-deoxy-D-manno-octulosonate biosynthesis in Martelella mediterranea

Class: Nucleotide-sugar biosynthesis. Proteins placed by automatic annotation (unreviewed entries).

Sub-pathway: CMP-3-deoxy-D-manno-octulosonate from 3-deoxy-D-manno-octulosonate and CTP
Step 1 of 1: 3-deoxy-manno-octulosonate cytidylyltransferase (EC 2.7.7.38). Genes: kdsB (EDC90_10348, A0A4R3NHZ2)
  3-deoxy-alpha-D-manno-oct-2-ulosonate + CTP = CMP-3-deoxy-beta-D-manno-octulosonate + diphosphate [RHEA:23448]
